Organism: Auraticoccus monumenti. Proteins placed by automatic annotation (unreviewed entries).

Sub-pathway: 2-amino-4-hydroxy-6-hydroxymethyl-7,8-dihydropteridine diphosphate from 7,8-dihydroneopterin triphosphate
Step 3 of 4: dihydroneopterin aldolase (EC 4.1.2.25). Genes: SAMN04489747_0105 (A0A1G6RST5)
  7,8-dihydroneopterin = 6-hydroxymethyl-7,8-dihydropterin + glycolaldehyde [RHEA:10540]
Step 4 of 4: 2-amino-4-hydroxy-6-hydroxymethyldihydropteridine diphosphokinase (EC 2.7.6.3). Genes: SAMN04489747_0104 (A0A1G6RST3)
  6-hydroxymethyl-7,8-dihydropterin + ATP = (7,8-dihydropterin-6-yl)methyl diphosphate + AMP + H(+) [RHEA:11412]

Sub-pathway: 7,8-dihydrofolate from 2-amino-4-hydroxy-6-hydroxymethyl-7,8-dihydropteridine diphosphate and 4-aminobenzoate
Step 1 of 2: dihydropteroate synthase (EC 2.5.1.15). Genes: SAMN04489747_0106 (A0A1G6RSY2)
  (7,8-dihydropterin-6-yl)methyl diphosphate + 4-aminobenzoate = 7,8-dihydropteroate + diphosphate [RHEA:19949]

Sub-pathway: 5,6,7,8-tetrahydrofolate from 7,8-dihydrofolate
Step 1 of 1: dihydrofolate reductase (EC 1.5.1.3). Genes: SAMN04489747_2271 (A0A1G6ZFR4)
  (6S)-5,6,7,8-tetrahydrofolate + NADP(+) = 7,8-dihydrofolate + NADPH + H(+) [RHEA:15009]

Not placed at a step:
Other members. Genes: SAMN04489747_3820 (A0A1G7E4J3)

Pathway: tetrahydrofolate biosynthesis (cofactor biosynthesis) in Auraticoccus monumenti.
